Organism: Indolivaga macrotermitis. Proteins placed by automatic annotation (unreviewed entries).

Member: glucose-6-phosphate isomerase (EC 5.3.1.9). Genes: pgi (SAMN05444362_11727, A0A1M5HSZ2)
  alpha-D-glucose 6-phosphate = beta-D-fructose 6-phosphate [RHEA:11816]
Member: triose-phosphate isomerase (EC 5.3.1.1). Genes: tpiA (SAMN05444362_107104, A0A1M5CC79)
  D-glyceraldehyde 3-phosphate = dihydroxyacetone phosphate [RHEA:18585]

Pathway: gluconeogenesis (carbohydrate biosynthesis) in Indolivaga macrotermitis.
